IMP biosynthesis via de novo pathway in Phocaeicola plebeius

Class: Purine metabolism. Proteins placed by automatic annotation (unreviewed entries).

Sub-pathway: N(1)-(5-phospho-D-ribosyl)glycinamide from 5-phospho-alpha-D-ribose 1-diphosphate
Step 1 of 2: amidophosphoribosyltransferase (EC 2.4.2.14). Genes: DXD04_02430 (A0A3E4N6S7)
  5-phospho-beta-D-ribosylamine + L-glutamate + diphosphate = 5-phospho-alpha-D-ribose 1-diphosphate + L-glutamine + H2O [RHEA:14905]
Step 2 of 2: phosphoribosylamine--glycine ligase (EC 6.3.4.13). Genes: purD (DXD04_14880, A0A3E4MQH9)
  5-phospho-beta-D-ribosylamine + glycine + ATP = N(1)-(5-phospho-beta-D-ribosyl)glycinamide + ADP + phosphate + H(+) [RHEA:17453]

Sub-pathway: N(2)-formyl-N(1)-(5-phospho-D-ribosyl)glycinamide from N(1)-(5-phospho-D-ribosyl)glycinamide (formate route)
Step 1 of 1: phosphoribosylglycinamide formyltransferase 2 (EC 6.3.1.21). Genes: purT (DXD04_04505, A0A3E4N5Y3)
  N(1)-(5-phospho-beta-D-ribosyl)glycinamide + formate + ATP = N(2)-formyl-N(1)-(5-phospho-beta-D-ribosyl)glycinamide + ADP + phosphate + H(+) [RHEA:24829]

Sub-pathway: 5-amino-1-(5-phospho-D-ribosyl)imidazole from N(2)-formyl-N(1)-(5-phospho-D-ribosyl)glycinamide
Step 1 of 2: phosphoribosylformylglycinamidine synthase (EC 6.3.5.3). Genes: purL (DXD04_15200, A0A3E4MQ18)
  N(2)-formyl-N(1)-(5-phospho-beta-D-ribosyl)glycinamide + L-glutamine + ATP + H2O = 2-formamido-N(1)-(5-O-phospho-beta-D-ribosyl)acetamidine + L-glutamate + ADP + phosphate + H(+) [RHEA:17129]
Step 2 of 2: phosphoribosylformylglycinamidine cyclo-ligase (EC 6.3.3.1). Genes: DXD04_08255 (A0A3E4N328)
  2-formamido-N(1)-(5-O-phospho-beta-D-ribosyl)acetamidine + ATP = 5-amino-1-(5-phospho-beta-D-ribosyl)imidazole + ADP + phosphate + H(+) [RHEA:23032]

Sub-pathway: 5-amino-1-(5-phospho-D-ribosyl)imidazole-4-carboxylate from 5-amino-1-(5-phospho-D-ribosyl)imidazole (N5-CAIR route)
Step 2 of 2: 5-(carboxyamino)imidazole ribonucleotide mutase (EC 5.4.99.18). Genes: purE (DXD04_13105, A0A1Q6GN62)
  5-carboxyamino-1-(5-phospho-D-ribosyl)imidazole + H(+) = 5-amino-1-(5-phospho-D-ribosyl)imidazole-4-carboxylate [RHEA:13193]

Sub-pathway: 5-amino-1-(5-phospho-D-ribosyl)imidazole-4-carboxamide from 5-amino-1-(5-phospho-D-ribosyl)imidazole-4-carboxylate
Step 1 of 2: phosphoribosylaminoimidazolesuccinocarboxamide synthase (EC 6.3.2.6). Genes: purC (DXD04_15310, A0A1Q6GJ63)
  5-amino-1-(5-phospho-D-ribosyl)imidazole-4-carboxylate + L-aspartate + ATP = (2S)-2-[5-amino-1-(5-phospho-beta-D-ribosyl)imidazole-4-carboxamido]succinate + ADP + phosphate + 2 H(+) [RHEA:22628]
Step 2 of 2: adenylosuccinate lyase (EC 4.3.2.2). Genes: DXD04_12595 (A0A3E4MU21)
  N(6)-(1,2-dicarboxyethyl)-AMP = fumarate + AMP [RHEA:16853]
  (2S)-2-[5-amino-1-(5-phospho-beta-D-ribosyl)imidazole-4-carboxamido]succinate = 5-amino-1-(5-phospho-beta-D-ribosyl)imidazole-4-carboxamide + fumarate [RHEA:23920]
